# Coenzyme metabolism > chlorophyll metabolism > chlorophyll biosynthesis > protochlorophyllide oxidoreductase (POR) activities > light-dependent POR chaperone (CPP1)

Organism: Beta vulgaris
Source: MapMan bin assignment (PLAZA 5.0)

Genes assigned to this bin (1):
- EL10Ac5g11218

Identifier: 7.13.1.4.2
Parent bin: Coenzyme metabolism > chlorophyll metabolism > chlorophyll biosynthesis > protochlorophyllide oxidoreductase (POR) activities
